Formaldehyde degradation in Shewanella woodyi ATCC 51908

Class: One-carbon metabolism. Proteins placed by automatic annotation (unreviewed entries).

Sub-pathway: formate from formaldehyde (glutathione route)
Step 1 of 3: S-(hydroxymethyl)glutathione synthase (EC 4.4.1.22). Genes: gfa (Swoo_0373, B1KPA2)
  S-(hydroxymethyl)glutathione = glutathione + formaldehyde [RHEA:22488]
